Phosphatidylserine biosynthesis in Panthera leo

Class: Phospholipid metabolism. Proteins placed by automatic annotation (unreviewed entries).

Member: L-serine-phosphatidylethanolamine phosphatidyltransferase (EC 2.7.8.29). Genes: PTDSS2 (A0A8C8XZD4)
  a 1,2-diacyl-sn-glycero-3-phosphoethanolamine + L-serine = a 1,2-diacyl-sn-glycero-3-phospho-L-serine + ethanolamine [RHEA:27606]
  1-octadecanoyl-2-(5Z,8Z,11Z,14Z)-eicosatetraenoyl-sn-glycero-3-phosphoethanolamine + L-serine = 1-octadecanoyl-2-(5Z,8Z,11Z,14Z)-eicosatetraenoyl-sn-glycero-3-phosphoserine + ethanolamine [RHEA:41500]
  1-hexadecanoyl-2-(9Z-octadecenoyl)-sn-glycero-3-phosphoethanolamine + L-serine = 1-hexadecanoyl-2-(9Z-octadecenoyl)-sn-glycero-3-phospho-L-serine + ethanolamine [RHEA:41484]
  1-(1Z-octadecenyl)-2-(9Z-octadecenoyl)-sn-glycero-3-phosphoethanolamine + L-serine = 1-(1Z-octadecenyl)-2-(9Z-octadecenoyl)-sn-glycero-3-phospho-L-serine + ethanolamine [RHEA:41600]
  1-octadecanoyl-2-(9Z-octadecenoyl)-sn-glycero-3-phosphoethanolamine + L-serine = 1-octadecanoyl-2-(9Z-octadecenoyl)-sn-glycero-3-phospho-L-serine + ethanolamine [RHEA:40795]
  1-hexadecanoyl-2-(4Z,7Z,10Z,13Z,16Z,19Z-docosahexaenoyl)-sn-glycero-3-phosphoethanolamine + L-serine = 1-hexadecanoyl-2-(4Z,7Z,10Z,13Z,16Z,19Z-docosahexaenoyl)-sn-glycero-3-phosphoserine + ethanolamine [RHEA:41488]
  1-(1Z-octadecenyl)-2-(4Z,7Z,10Z,13Z,16Z,19Z-docosahexaenoyl)-sn-glycero-3-phosphoethanolamine + L-serine = 1-(1Z-octadecenyl)-2-(4Z,7Z,10Z,13Z,16Z,19Z-docosahexaenoyl)-sn-glycero-3-phospho-L-serine + ethanolamine [RHEA:41496]
  1-(1Z-octadecenyl)-2-(5Z,8Z,11Z,14Z- eicosatetraenoyl)-sn-glycero-3-phosphoethanolamine + L-serine = 1-(1Z-octadecenyl)-2-(5Z,8Z,11Z,14Z-eicosatetraenoyl)-sn-glycero-3-phospho-L-serine + ethanolamine [RHEA:41604]
  1-octadecanoyl-2-(4Z,7Z,10Z,13Z,16Z,19Z-docosahexaenoyl)-sn-glycero-3-phosphoethanolamine + L-serine = 1-octadecanoyl-2-(4Z,7Z,10Z,13Z,16Z,19Z-docosahexaenoyl)-sn-glycero-3-phosphoserine + ethanolamine [RHEA:41492]
Member: L-serine-phosphatidylethanolamine phosphatidyltransferase (EC 2.7.8.29). Genes: PTDSS1 (A0A8C8W9F9)
  a 1,2-diacyl-sn-glycero-3-phosphoethanolamine + L-serine = a 1,2-diacyl-sn-glycero-3-phospho-L-serine + ethanolamine [RHEA:27606]
  a 1,2-diacyl-sn-glycero-3-phosphocholine + L-serine = a 1,2-diacyl-sn-glycero-3-phospho-L-serine + choline [RHEA:45088]
